Pathway: Ascorbate and aldarate metabolism - Barnesiella viscericola
KEGG pathway bvs00053
Organism: Barnesiella viscericola (Prokaryotes > Bacteria > Bacteroidota > Barnesiella)
Genes are placed on KEGG's reference pathway by orthology. The organism may not use every step.
Only part of this genome's gene assignments is listed here.
Class: Metabolism > Carbohydrate metabolism

[Reactions]
- UDP-glucose => UDP-glucuronate. UDP-glucose + H2O + 2 NAD+ <=> UDP-glucuronate + 2 NADH + 2 H+ (R00286, EC 1.1.1.22). Catalysed by UDPglucose 6-dehydrogenase: BARVI_02960.
- D-Glucuronolactone <=> D-Glucarate. D-Glucuronolactone + NAD+ + 2 H2O <=> D-Glucarate + NADH + H+ (R02957, EC 1.2.1.3). Catalysed by aldehyde dehydrogenase (NAD+): BARVI_02455.
- 2,5-Dioxopentanoate <=> 2-Oxoglutarate. 2,5-Dioxopentanoate + NADP+ + H2O <=> 2-Oxoglutarate + NADPH + H+ (R00264, EC 1.2.1.3). Catalysed by aldehyde dehydrogenase (NAD+): BARVI_02455.
